Protein glycosylation in Rhodoluna lacicola

Class: Protein modification. Proteins placed by automatic annotation (unreviewed entries).

Other members. Genes: Rhola_00010250 (A0A060JML1)
